Glycine and Serine Metabolism in Colwellia psychrerythraea 34H 34H BAA 681
Subsystem of EMBL GEMs Colwellia psychrerythraea 34H 34H BAA 681, a genome-scale metabolic model of Colwellia psychrerythraea 34H 34H BAA 681. It holds 10 reactions and 15 genes.
The model file names no subsystems; reactions are grouped by the subsystem or pathway that their identifiers have in BiGG, VMH, KEGG or MetaCyc, so a group may be only a fragment of its pathway.

1. D-serine dehydrogenase (DSERDHr)
   NADP+ + D-Serine ⇌ 2-Aminomalonate semialdehyde + H+ + NADPH  (cytosol)
   Genes: WP_011042219.1 or WP_011044888.1

2. L-serine dehydrogenase (LSERDHr), EC 1.1.1.276
   NADP+ + L-Serine ⇌ 2-Aminomalonate semialdehyde + H+ + NADPH  (cytosol)
   Genes: WP_011042219.1 or WP_011044888.1 or WP_011045656.1

3. Phosphoglycerate dehydrogenase (PGCD), EC 1.1.1.95
   3-Phospho-D-glycerate + NAD+ → 3-Phosphohydroxypyruvate + H+ + NADH  (cytosol)
   Genes: WP_011042380.1

4. Phosphoserine transaminase (PSERT), EC 2.6.1.52
   3-Phosphohydroxypyruvate + L-Glutamate → 2-Oxoglutarate + O-Phospho-L-serine  (cytosol)
   Genes: WP_011043146.1

5. Phosphoserine phosphatase (L-serine) (PSP_L), EC 3.1.3.3
   H2O + O-Phospho-L-serine → Phosphate + L-Serine  (cytosol)
   Genes: WP_011041284.1 or WP_041736683.1

6. Glycine hydroxymethyltransferase, reversible (GHMT2r), EC 2.1.2.1
   L-Serine + 5,6,7,8-Tetrahydrofolate ⇌ Glycine + H2O + 5,10-Methylenetetrahydrofolate  (cytosol)
   Genes: WP_011041578.1 or WP_011043287.1 or WP_011044592.1

7. Glycine C-acetyltransferase (GLYAT), EC 2.3.1.37
   Acetyl-CoA + Glycine ⇌ L-2-Amino-3-oxobutanoate + CoA  (cytosol)
   Genes: WP_011040995.1

8. L-serine deaminase (SERD_L), EC 4.3.1.19
   L-Serine → Ammonium + Pyruvate  (cytosol)
   Genes: WP_011044371.1 or WP_011045566.1

9. D-serine deaminase (SERD_D), EC 4.3.1.18
   D-Serine → Ammonium + Pyruvate  (cytosol)
   Genes: WP_011045384.1

10. L-threonine dehydrogenase (THRD), EC 1.1.1.103
   NAD+ + L-Threonine → L-2-Amino-3-oxobutanoate + H+ + NADH  (cytosol)
   Genes: WP_011040996.1

Genes: WP_011042219.1, WP_011044888.1, WP_011041578.1, WP_011043287.1, WP_011044592.1, WP_011040995.1, WP_011045656.1, WP_011042380.1, WP_011043146.1, WP_011041284.1, WP_041736683.1, WP_011045384.1, WP_011044371.1, WP_011045566.1, WP_011040996.1